# Pertussis - Phocoena sinus (vaquita)
KEGG pathway psiu05133
Organism: Phocoena sinus (vaquita) (Eukaryotes > Animals > Mammals > Artiodactyla)
Projected from a reference pathway through KEGG orthologs, so not all of it need apply to this organism.
Class: Human Diseases > Infectious disease: bacterial

Pertussis, also known as whooping cough, is an acute respiratory infectious disease caused by a bacteria called Bordetella Pertussis. The characteristic symptoms are paroxysmal cough, inspiratory wheezing and post-tussive vomiting. Following the inhalation of respiratory secretions from an infected individual, bacteria enter the upper respiratory tract and adhere to epithelial cells. Several adhesion factors have been implicated: the filamentous hemagglutinin (FHA), fimbriae, and pertactin (Prn). Pertussis toxin (Ptx) and adenylate cyclase toxin (ACT) have been identified so far as major protein toxins of B. pertussis. PTX is a hexameric AB5-type exotoxin. Catalytic A subunit catalyzes the ADP-ribosylation of the Gi subunits of the heterotrimeric G protein, then inhibits multiple downstream pathways. ACT is able to penetrate the cytoplasmic membrane of host cells and becomes activated through the cleavage and the binding of calmodulin (CaM). Activated ACT converts ATP to cyclic AMP and subverts cellular signaling pathways.

## Interactions and regulation (reference wiring, genes placed by orthology)
  ATP is linked to RHOA (relation type not given).
  RHOA indirectly activates CFL2 group (CFL2, CFL1, 116747882 [CFL], 116739004 [CFL], 116756909 [CFL], 116758501 [CFL]).
  Potassium cation is linked to the complex of CASP1 + NLRP3 + PYCARD/116740924 [PYCARD] (relation type not given).
  The complex of CASP1 + NLRP3 + PYCARD/116740924 [PYCARD] activates IL1B.
  3',5'-Cyclic AMP is linked to MAPK12 group (MAPK12, MAPK11, MAPK13, MAPK14) and MAPK1/MAPK3 (relation type not given).
  MAPK12 group activates FOS/JUN by phosphorylation.
  MAPK1/MAPK3 activates FOS/JUN by phosphorylation.
  SERPING1 inhibits the complex of C1R + C1S + C1QA/C1QB/C1QC.
  The complex of C1R + C1S + C1QA/C1QB/C1QC activates the complex of 116762652 [C4] + C2.
  The complex of 116762652 [C4] + C2 indirectly activates C3 and C5.
  C4BPA/C4BPB inhibits 116762652 [C4].
  IRF1 induces expression of IL12A/IL12B.
  IRF8 induces expression of IL12A/IL12B.
  TLR4 activates the complex of MYD88 + TIRAP and TICAM2.
  TLR4 indirectly activates MAPK1/MAPK3 and GNAI2/GNAI3/GNAI1 by phosphorylation.
  TICAM2 activates TICAM1.
  TICAM1 indirectly activates IRF3.
  GNAI2/GNAI3/GNAI1 indirectly activates MAPK12 group, MAPK10/MAPK8/MAPK9 and MAPK1/MAPK3 by phosphorylation.
  MAPK10/MAPK8/MAPK9 activates FOS/JUN by phosphorylation.
  MYD88 activates the complex of IRAK1 + IRAK4.
  The complex of IRAK1 + IRAK4 activates TRAF6.
  TRAF6 indirectly activates MAPK12 group and MAPK10/MAPK8/MAPK9 by phosphorylation.
  TRAF6 indirectly activates NFKB1/RELA.
  NOD1 indirectly activates IL1A/IL1B.
  IL1A/IL1B indirectly activates NOS2.

## Genes
  ITGA5 (116760042): integrin alpha-5 isoform X1 [K06484]
  ITGB1 (116748884): integrin beta-1 isoform X1 [K05719]
  ITGAM (116740168): LOW QUALITY PROTEIN: integrin alpha-M [K06461]
  ITGB2 (116753324): LOW QUALITY PROTEIN: integrin beta-2 [K06464]
  CALM3 (116744236): calmodulin-3 [K02183]
  CALML4 (116748386): LOW QUALITY PROTEIN: calmodulin-like protein 4 [K02183]
  CALM1 (116748713): calmodulin-1 isoform X1 [K02183]
  116762110: calmodulin-1-like [K02183]
  116749119: calmodulin-like [K02183]
  116749952: calmodulin-like protein 3 [K02183]
  CALM2 (116764310): calmodulin-2 [K02183]
  RHOA (116762804): transforming protein RhoA isoform X1 [K04513]
  116747882: cofilin-1-like [K05765]
  116739004: LOW QUALITY PROTEIN: cofilin-1-like [K05765]
  CFL2 (116749584): cofilin-2 isoform X1 [K05765]
  116756909: cofilin-1-like [K05765]
  CFL1 (116757426): cofilin-1 isoform X1 [K05765]
  116758501: LOW QUALITY PROTEIN: cofilin-2-like [K05765]
  CASP3 (116746660): caspase-3 [K02187; EC 3.4.22.56]
  CASP7 (116742039): caspase-7 isoform X1 [K04397; EC 3.4.22.60]
  CASP1 (116758539): caspase-1 isoform X1 [K01370; EC 3.4.22.36]
  PYCARD (116740165): apoptosis-associated speck-like protein containing a CARD isoform X1 [K12799]
  116740924: apoptosis-associated speck-like protein containing a CARD isoform X1 [K12799]
  NLRP3 (116751498): NACHT, LRR and PYD domains-containing protein 3 isoform X1 [K12800]
  IL1B (116764546): interleukin-1 beta [K04519]
  C1QA (116757603): complement C1q subcomponent subunit A [K03986]
  C1QB (116744455): complement C1q subcomponent subunit B [K03987]
  C1QC (116744747): complement C1q subcomponent subunit C [K03988]
  C1R (116760464): complement C1r subcomponent isoform X1 [K01330; EC 3.4.21.41]
  C1S (116761113): complement C1s subcomponent [K01331; EC 3.4.21.42]
  C2 (116762860): complement C2 isoform X1 [K01332; EC 3.4.21.43]
  116762652: complement C4-B-like isoform X1 [K03989]
  C3 (116751208): complement C3 [K03990]
  C5 (116754932): complement C5 [K03994]
  SERPING1 (116758499): plasma protease C1 inhibitor isoform X1 [K04001]
  C4BPA (116759861): C4b-binding protein alpha chain isoform X1 [K04002]
  C4BPB (116758092): C4b-binding protein beta chain isoform X1 [K04003]
  LY96 (116742466): lymphocyte antigen 96 isoform X1 [K05400]
  TLR4 (116755398): toll-like receptor 4 [K10160]
  CD14 (116751570): monocyte differentiation antigen CD14 [K04391]
  TIRAP (116757769): toll/interleukin-1 receptor domain-containing adapter protein [K05403]
  MYD88 (116761621): myeloid differentiation primary response protein MyD88 isoform X1 [K04729]
  IRAK4 (116760732): interleukin-1 receptor-associated kinase 4 isoform X1 [K04733; EC 2.7.11.1]
  IRAK1 (116747835): interleukin-1 receptor-associated kinase 1 isoform X1 [K04730; EC 2.7.11.1]
  TRAF6 (116757663): TNF receptor-associated factor 6 isoform X1 [K03175; EC 2.3.2.27]
  NFKB1 (116754222): nuclear factor NF-kappa-B p105 subunit isoform X1 [K02580]
  RELA (116758150): transcription factor p65 isoform X1 [K04735]
  TICAM2 (116750839): TIR domain-containing adapter molecule 2 [K05409]
  TICAM1 (116750848): TIR domain-containing adapter molecule 1 [K05842]
  IRF3 (116744395): interferon regulatory factor 3 isoform X1 [K05411]
  MAPK12 (116760605): mitogen-activated protein kinase 12 isoform X1 [K04441; EC 2.7.11.24]
  MAPK11 (116760782): mitogen-activated protein kinase 11 isoform X1 [K04441; EC 2.7.11.24]
  MAPK13 (116762796): mitogen-activated protein kinase 13 isoform X1 [K04441; EC 2.7.11.24]
  MAPK14 (116762798): mitogen-activated protein kinase 14 isoform X1 [K04441; EC 2.7.11.24]
  MAPK10 (116754735): mitogen-activated protein kinase 10 isoform X1 [K04440; EC 2.7.11.24]
  MAPK8 (116741257): mitogen-activated protein kinase 8 isoform X1 [K04440; EC 2.7.11.24]
  MAPK9 (116751302): mitogen-activated protein kinase 9 isoform X1 [K04440; EC 2.7.11.24]
  MAPK1 (116738910): mitogen-activated protein kinase 1 [K04371; EC 2.7.11.24]
  MAPK3 (116740620): mitogen-activated protein kinase 3 isoform X1 [K04371; EC 2.7.11.24]
  FOS (116749519): proto-oncogene c-Fos [K04379]
  JUN (116761115): transcription factor AP-1 [K04448]
  IL6 (116759822): interleukin-6 isoform X1 [K05405]
  IL12A (116753024): interleukin-12 subunit alpha isoform X1 [K05406]
  IL12B (116751765): interleukin-12 subunit beta [K05425]
  IL23A (116760221): interleukin-23 subunit alpha [K05426]
  TNF (116762489): tumor necrosis factor [K03156]
  IL10 (116757459): interleukin-10 [K05443]
  IRF1 (116752290): interferon regulatory factor 1 [K09444]
  IRF8 (116744464): interferon regulatory factor 8 isoform X1 [K10155]
  116741692: pulmonary surfactant-associated protein A isoform X1 [K10067]
  GNAI2 (116761812): guanine nucleotide-binding protein G(i) subunit alpha-2 isoform X1 [K04630]
  GNAI3 (116749946): guanine nucleotide-binding protein G(i) subunit alpha [K04630]
  GNAI1 (116759318): guanine nucleotide-binding protein G(i) subunit alpha-1 [K04630]
  CXCL8 (116754649): interleukin-8 [K10030]
  116753815: C-X-C motif chemokine 5/6 [K05506]
  NOD1 (116759429): nucleotide-binding oligomerization domain-containing protein 1 isoform X1 [K08727]
  IL1A (116764634): interleukin-1 alpha [K04383]
  NOS2 (116745263): LOW QUALITY PROTEIN: nitric oxide synthase, inducible [K13241; EC 1.14.13.39]

## Compounds on the reference map, across all species
ATP; Calcium cation; Potassium cation; Nicotinate; Lipopolysaccharide; Heparin; 3',5'-Cyclic AMP; Glycolipid; Magnesium sulfate; Lipooligosaccharide

## Related pathways
  MAPK signaling pathway; Apoptosis; Complement and coagulation cascades; Toll-like receptor signaling pathway
